Organism: Marchantia polymorpha
Source: MapMan bin assignment (PLAZA 5.0)

Genes assigned to this bin (10):
Mapoly0002s0240, Mapoly0022s0170, Mapoly0024s0116, Mapoly0038s0022, Mapoly0038s0023, Mapoly0052s0109, Mapoly0145s0014, Mapoly0145s0015, Mapoly0145s0016, Mapoly0145s0017

MapMan bin: Protein biosynthesis > translation elongation > eEF1 aminoacyl-tRNA binding factor activity > aminoacyl-tRNA binding factor (eEF1A)
Identifier: 17.5.1.1
Parent bin: Protein biosynthesis > translation elongation > eEF1 aminoacyl-tRNA binding factor activity
